Organism: Ceratophyllum demersum
Source: MapMan bin assignment (PLAZA 5.0)

Genes assigned to this bin (2):
- CDE05G1389
- CDE05G3005

MapMan bin: Multi-process regulation > phosphatidylinositol and inositol phosphate system > biosynthesis > phosphatidylinositol synthase (PIS)
Identifier: 27.5.1.1
Parent bin: Multi-process regulation > phosphatidylinositol and inositol phosphate system > biosynthesis
